MapMan bin: Phytohormone action > auxin > perception and signal transduction
Species: Brassica oleracea
Database: MapMan bin assignment (PLAZA 5.0)
Identifier: 11.2.2
Parent bin: Phytohormone action > auxin
Child terms with annotated genes: Phytohormone action > auxin > perception and signal transduction > substrate adaptor of SCF ubiquitin ligase (TIR1/AFB) (11); Phytohormone action > auxin > perception and signal transduction > transcriptional repressor (IAA/AUX) (58); Phytohormone action > auxin > perception and signal transduction > transcriptional co-repressor (TPL/TPR) (9); Phytohormone action > auxin > perception and signal transduction > signal mediator (ARF7/ARF19) (4)

Phytohormone action > auxin > perception and signal transduction > substrate adaptor of SCF ubiquitin ligase (TIR1/AFB) (11):
BolC8t49194H BolC9t53188H BolC8t51352H BolC3t15653H BolC6t38017H BolC2t11410H BolC8t52249H BolC4t24557H BolC8t50970H BolC3t16010H BolC1t01899H

Phytohormone action > auxin > perception and signal transduction > transcriptional repressor (IAA/AUX) (58):
- BolC4t24602H
- BolC5t29024H
- BolC7t44734H
- BolC7t46115H
- BolC1t04849H
- BolC1t04634H
- BolC3t17176H
- BolC1t00665H
- BolC7t46367H
- BolC6t35929H
- BolC5t33842H
- BolC8t48211H
- BolC3t17561H
- BolC4t26767H
- BolC6t40425H
- BolC8t48214H
- BolC8t48804H
- BolC3t18272H
- BolC2t10741H
- BolC2t08073H
- BolC1t01002H
- BolC8t52034H
- BolC8t52747H
- BolC7t43704H
- BolC3t17112H
- BolC1t04063H
- BolC5t30056H
- BolC5t33730H
- BolC9t53586H
- BolC1t04847H
- BolC8t52766H
- BolC4t28741H
- BolC3t17052H
- BolC6t38235H
- BolC5t29015H
- BolC1t03942H
- BolC5t32730H
- BolC1t01052H
- BolC1t04852H
- BolC5t29053H
- BolC1t04054H
- BolC3t14564H
- BolC6t37971H
- BolC8t52767H
- BolC8t49713H
- BolC3t17559H
- BolC5t33615H
- BolC2t07548H
- BolC8t51284H
- BolC5t32734H
- BolC1t04747H
- BolC8t46897H
- BolC5t34912H
- BolC2t12491H
- BolC6t35812H
- BolC1t05727H
- BolC3t21355H
- BolC9t55501H

Phytohormone action > auxin > perception and signal transduction > transcriptional co-repressor (TPL/TPR) (9):
BolC1t04718H, BolC1t04809H, BolC2t11909H, BolC3t17073H, BolC5t30123H, BolC5t33701H, BolC6t38082H, BolC7t44654H, BolC8t52026H

Phytohormone action > auxin > perception and signal transduction > signal mediator (ARF7/ARF19) (4):
BolC2t07069H, BolC5t30465H, BolC8t49552H, BolC9t58406H
